Organism: Arabidopsis thaliana
Source: MapMan bin assignment (MapMan store resource 532)

Genes assigned to this bin (2):
- RP1
- RP2 (PPDK regulatory protein 2)

MapMan bin: Carbohydrate metabolism > gluconeogenesis > pyruvate orthophosphate dikinase activity > regulatory pyruvate orthophosphate dikinase kinase
Identifier: 3.10.2.2
Parent bin: Carbohydrate metabolism > gluconeogenesis > pyruvate orthophosphate dikinase activity
